Pentose phosphate pathway in Orbilia oligospora ATCC 24927

Class: Carbohydrate degradation. Proteins placed by automatic annotation (unreviewed entries).

Sub-pathway: D-ribose 5-phosphate from D-ribulose 5-phosphate (non-oxidative stage)
Step 1 of 1: ribose-5-phosphate isomerase (EC 5.3.1.6). Genes: AOL_s00006g466 (G1X0R5), AOL_s00076g391 (G1XA08)
  aldehydo-D-ribose 5-phosphate = D-ribulose 5-phosphate [RHEA:14657]

Sub-pathway: D-glyceraldehyde 3-phosphate and beta-D-fructose 6-phosphate from D-ribose 5-phosphate and D-xylulose 5-phosphate (non-oxidative stage)
Step 2 of 3: transaldolase (EC 2.2.1.2). Genes: AOL_s00078g394 (G1XBU7)
  D-sedoheptulose 7-phosphate + D-glyceraldehyde 3-phosphate = D-erythrose 4-phosphate + beta-D-fructose 6-phosphate [RHEA:17053]

Sub-pathway: D-ribulose 5-phosphate from D-glucose 6-phosphate (oxidative stage)
Step 1 of 3: glucose-6-phosphate dehydrogenase (NADP(+)) (EC 1.1.1.49); glucose-6-phosphate dehydrogenase [NAD(P)(+)] (EC 1.1.1.363). Genes: AOL_s00078g131 (G1XB34)
  D-glucose 6-phosphate + NADP(+) = 6-phospho-D-glucono-1,5-lactone + NADPH + H(+) [RHEA:15841]
Step 2 of 3: 6-phosphogluconolactonase (EC 3.1.1.31). Genes: AOL_s00083g229 (G1XGU8)
  6-phospho-D-glucono-1,5-lactone + H2O = 6-phospho-D-gluconate + H(+) [RHEA:12556]
Step 3 of 3: phosphogluconate dehydrogenase (NADP(+)-dependent, decarboxylating) (EC 1.1.1.44). Genes: AOL_s00080g306 (G1XES1)
  6-phospho-D-gluconate + NADP(+) = D-ribulose 5-phosphate + CO2 + NADPH [RHEA:10116]

Sub-pathway: D-xylulose 5-phosphate from D-ribulose 5-phosphate (non-oxidative stage)
Step 1 of 1: ribulose-phosphate 3-epimerase (EC 5.1.3.1). Genes: AOL_s00043g674 (G1X4Q0)
  D-ribulose 5-phosphate = D-xylulose 5-phosphate [RHEA:13677]
